Target: Fis1
Organism: Rattus norvegicus (translated from human by orthology)
Evidence: text mining, prediction, high-throughput screens or automatic expansion of pathway diagrams; not curated as such by hand
Identifier: P84817
Protein name: Mitochondrial fission 1 protein

Text-mined or predicted regulation:
1. Transcription factors without a cited paper, each regulates transcription of Fis1: A0A8I5ZJF5, A0A8I5ZRK7, A6IQQ6, A6IYS9, A6KIC0, Etv1, Irf2, Nrf1, Rara, Six5, Sox9, Sp2, Tfap2a, Tgif2, Thap1, Zfx [ReMap, DoRothEA confidence D]; A0A8I5ZMQ8, E2f4, Egr1, Fos, Foxa1, Gata3, Mitf, Spi1, Tfap2c, Zfp263 [PAZAR, DoRothEA confidence D]; Elk1 [HOCOMOCO, ReMap, DoRothEA confidence C]; Ets1 [HOCOMOCO, PAZAR, DoRothEA confidence C]; Gata1 [ENCODE-proximal]; Irf9 [JASPAR, ReMap, DoRothEA confidence C]; Usf2 [ARACNe-GTEx, ReMap, DoRothEA confidence C]
2. Phosphorylation at Tyr38 by Fis1 [REACH]
3. Phosphorylation at Tyr87 by Fis1 [REACH]